Clusters of the STRING functional association network
Organism: Gallus gallus

Uncharacterized: LOC112530174, ENSGALP00000065893, ENSGALP00000066454, ENSGALP00000070227, ENSGALP00000071502, ENSGALP00000072785
Acylphosphatase, and START domain: ALDH3A2, ACSS1, ACOT12, ACYP1, ACYP2
Immune receptor activity, and Immunoglobulin: MST1, F1NSR4_CHICK, PODXL2, MST1R, LOC770492, LOC100857964, ENSGALP00000048653, CASC4, LOC416924, LOC100858962, KIAA1324L, ENSGALP00000056092, ENSGALP00000060021, ENSGALP00000060478, LOC107050291, ENSGALP00000061060, ENSGALP00000061316, ENSGALP00000061539, ENSGALP00000061570, LOC112531167, ENSGALP00000062452, ENSGALP00000063099, LOC112531229, ENSGALP00000064217, IGSF1L9, ENSGALP00000065574, ENSGALP00000065600, ENSGALP00000066004, ENSGALP00000066015, BOLA3, ENSGALP00000066610, TMEM243, ENSGALP00000066734, ENSGALP00000067343, ENSGALP00000067871, ENSGALP00000069255, MTMR11, LOC107050931, ENSGALP00000070023, ENSGALP00000070391, ENSGALP00000071146, TPST1, ENSGALP00000072599, ENSGALP00000072784, LOC107049690, LOC107049690-2, PGP6L, LOC107049690-3, LOC112531135, HLA-F10AL1
Mixed, incl. Immune receptor activity, and Signaling by MST1: MST1, F1NSR4_CHICK, PODXL2, MST1R, LOC770492, ENSGALP00000048653, CASC4, LOC416924, LOC100858962, KIAA1324L, ENSGALP00000056092, ENSGALP00000060021, ENSGALP00000060478, ENSGALP00000061060, ENSGALP00000061539, ENSGALP00000061570, LOC112531167, ENSGALP00000062452, LOC112531229, IGSF1L9, ENSGALP00000065574, ENSGALP00000065600, ENSGALP00000066015, BOLA3, ENSGALP00000066610, TMEM243, ENSGALP00000066734, ENSGALP00000067343, ENSGALP00000067871, MTMR11, LOC107050931, ENSGALP00000070023, ENSGALP00000070391, ENSGALP00000071146, TPST1, ENSGALP00000072599, ENSGALP00000072784, LOC107049690, LOC107049690-2, PGP6L, LOC107049690-3, LOC112531135, HLA-F10AL1
Mixed, incl. Immune receptor activity, and Signaling by MST1: MST1, F1NSR4_CHICK, PODXL2, MST1R, LOC770492, ENSGALP00000048653, CASC4, LOC416924, LOC100858962, KIAA1324L, ENSGALP00000056092, ENSGALP00000060021, ENSGALP00000060478, ENSGALP00000061060, ENSGALP00000061539, LOC112531229, IGSF1L9, ENSGALP00000065574, ENSGALP00000065600, ENSGALP00000066015, BOLA3, TMEM243, ENSGALP00000067343, ENSGALP00000067871, MTMR11, LOC107050931, ENSGALP00000070023, ENSGALP00000070391, ENSGALP00000071146, TPST1, ENSGALP00000072599, ENSGALP00000072784, LOC107049690, LOC107049690-2, PGP6L, LOC107049690-3, LOC112531135, HLA-F10AL1
Mixed, incl. Immune receptor activity, and Signaling by MST1: MST1, MST1R, LOC770492, CASC4, LOC416924, LOC100858962, ENSGALP00000056092, ENSGALP00000060021, ENSGALP00000060478, ENSGALP00000061060, ENSGALP00000061539, LOC112531229, IGSF1L9, ENSGALP00000065574, ENSGALP00000065600, ENSGALP00000066015, BOLA3, ENSGALP00000067343, ENSGALP00000067871, LOC107050931, ENSGALP00000070023, ENSGALP00000070391, ENSGALP00000071146, ENSGALP00000072784, LOC107049690, LOC107049690-2, LOC107049690-3, LOC112531135, HLA-F10AL1
Signaling by MST1, and Immune receptor activity: MST1, MST1R, LOC770492, CASC4, ENSGALP00000056092, ENSGALP00000061060, ENSGALP00000061539, ENSGALP00000066015, ENSGALP00000067343, ENSGALP00000067871, ENSGALP00000070023, ENSGALP00000070391, ENSGALP00000072784, LOC107049690-3, LOC112531135
Mixed, incl. Signaling by MST1, and Immunoglobulin domain: MST1, MST1R, LOC770492, CASC4, ENSGALP00000056092, ENSGALP00000061539, ENSGALP00000067343, ENSGALP00000070023, LOC107049690-3, LOC112531135
Signaling by MST1, and Ras subfamily of RAS small GTPases: MST1, MST1R, LOC770492, CASC4, LOC107049690-3
Mostly uncharacterized, incl. BolA-like protein, and THADA/TRM732, DUF2428: LOC416924, LOC100858962, ENSGALP00000060021, ENSGALP00000060478, LOC112531229, IGSF1L9, ENSGALP00000065574, BOLA3, LOC107049690, LOC107049690-2, HLA-F10AL1
Mixed, incl. BolA-like protein, and THADA/TRM732, DUF2428: LOC416924, LOC100858962, BOLA3, LOC107049690-2, HLA-F10AL1
Immunoglobulin domain, and Immunoglobulin: ENSGALP00000060021, ENSGALP00000060478, LOC112531229, IGSF1L9, ENSGALP00000065574
Mixed, incl. Peptidyl-tyrosine sulfation, and CD34/Podocalyxin family: F1NSR4_CHICK, PODXL2, KIAA1324L, TMEM243, MTMR11, TPST1
Negative regulation of leukocyte cell-cell adhesion, and Immunoglobulin domain: LOC100857964, ENSGALP00000061316, ENSGALP00000063099, ENSGALP00000064217, ENSGALP00000066004, ENSGALP00000069255
Mixed, incl. Endosomal/Vacuolar pathway, and Domain in TBC and LysM domain containing proteins: CFAP52, MCHR2, RBM27, GPR6, TCERG1, D4PAR5_CHICK, LOC777210, TBC1D24, ST8SIA5, HMX2, AT2, LOC417056, LOC100859100, OR14J1L84, SH3RF2, GIMAP5L, OR14J1L99, LDLR, LOC107054704, LMO4, TBC1D2, LOC425238, OR14J1L110, ASIC4
Mixed, incl. Endosomal/Vacuolar pathway, and PWI domain: MCHR2, RBM27, TCERG1, D4PAR5_CHICK, LOC777210, LOC417056, LOC100859100, OR14J1L84, SH3RF2, OR14J1L99, LDLR, LOC107054704, LOC425238, OR14J1L110
Mixed, incl. Ammon gyrus development, and Endosomal/Vacuolar pathway: LOC777210, LOC417056, OR14J1L84, LDLR, LOC107054704, OR14J1L110
Mixed, incl. NAD:arginine ADP-ribosyltransferase, ART, and Domain in TBC and LysM domain containing proteins: CFAP52, GPR6, HMX2, AT2, GIMAP5L, LMO4, ASIC4
Mostly uncharacterized, incl. Domain in neuralized proteins, and Coiled-coil domain of unknown function: NEURL1, LONRF3, GPNMB, LOC101748060, C16orf72, CCDC92B, LOC769906, SMAP2, GALNT13, SH3YL1, CHIR-B3, ARHGEF38, ENSGALP00000056437, MCTP2, ZNF226L, C18orf63, LOC112531270, ARF3, LEAP2, OFCC1, LOC768350, AGWCL, PRORSD1P
Mostly uncharacterized, incl. Domain in neuralized proteins, and Plant phosphoribosyltransferase C-terminal: NEURL1, LONRF3, GPNMB, C16orf72, SMAP2, GALNT13, SH3YL1, CHIR-B3, ARHGEF38, MCTP2, ZNF226L, ARF3, LEAP2, LOC768350, AGWCL
Mixed, incl. Receptor antagonist activity, and BAR: CHIR-B3, ARHGEF38, ZNF226L, LOC768350, AGWCL
Mixed, incl. Domain in neuralized proteins, and Lon protease, N-terminal domain: NEURL1, LONRF3, GPNMB, C16orf72, GALNT13, LEAP2
Mixed, incl. Coiled-coil domain of unknown function, and aminoacyl-tRNA metabolism involved in translational fidelity: LOC101748060, CCDC92B, ENSGALP00000056437, OFCC1, PRORSD1P
Mixed, incl. Immunoglobulin V-set domain, and Lysyl oxidase: LOXL4, E1C0I1_CHICK, LOC107055217, ENSGALP00000057014, ENSGALP00000061231, ENSGALP00000065673, ENSGALP00000067317, ENSGALP00000069344, SUSD5, LOC107057578, ENSGALP00000073802
Immunoglobulin V-set domain, and Immunoglobulin: E1C0I1_CHICK, LOC107055217, ENSGALP00000061231, ENSGALP00000067317, LOC107057578
Alpha crystallin/Hsp20 domain, and Immunoglobulin: ODF1, ENSGALP00000055843, ENSGALP00000057237, ENSGALP00000058301, ENSGALP00000060692, ENSGALP00000063440, LOC112531223, ENSGALP00000069704, ENSGALP00000070217, ENSGALP00000070556, LOC112531168
Alpha crystallin/Hsp20 domain, and Immunoglobulin domain: ODF1, ENSGALP00000057237, ENSGALP00000069704, ENSGALP00000070217, LOC112531168
Phosphopantetheine binding, and Zinc-binding dehydrogenase: LOC424430, ENSGALP00000046032, LOC420486, HSD11B1L, VAT1
Mixed, incl. Associated with SPRY domains, and Natural killer cell receptor-like, C-type lectin-like domain: TRIM41, TRIM7.1, HEP21, BLEC1, BLEC2, BRD2, MYO1B, CCDC34, CCDC77, TAPBPL, CDC37L1, ADPRH, NKIRAS2, BZFP1, TRIM7.2, ZNF692, LOC427816, TRIM27.1, UBALD2, ARHGEF10L, BLB1, TRIM39.1, LTB4R, TMEM52B, BLEC3, TGFBI, LOC420374, UBALD1, BG1, KIAA1551, NEMP2, TRIM27.2, KHK, LYGL, BTN1, LOC424401, LOC112533548, ARHGAP22
Mixed, incl. Associated with SPRY domains, and Natural killer cell receptor-like, C-type lectin-like domain: TRIM7.1, HEP21, BLEC1, BLEC2, BRD2, TAPBPL, CDC37L1, ADPRH, NKIRAS2, BZFP1, TRIM7.2, ZNF692, LOC427816, TRIM27.1, BLB1, TRIM39.1, LTB4R, TMEM52B, BLEC3, TGFBI, LOC420374, BG1, TRIM27.2, LYGL, BTN1, LOC424401, LOC112533548, ARHGAP22
Mixed, incl. SPRY-associated, and Natural killer cell receptor-like, C-type lectin-like domain: TRIM7.1, HEP21, BLEC1, BLEC2, BRD2, CDC37L1, ADPRH, NKIRAS2, BZFP1, TRIM7.2, ZNF692, LOC427816, BLB1, TRIM39.1, LTB4R, TMEM52B, BLEC3, BG1, TRIM27.2, LYGL, BTN1
Mixed, incl. SPRY-associated, and KRAB domain superfamily: HEP21, BLEC1, BRD2, ADPRH, BZFP1, TRIM7.2, ZNF692, LOC427816, BLB1, TRIM39.1, LTB4R, BG1, TRIM27.2, BTN1
Mixed, incl. MHC class II, beta chain, N-terminal, and ADP-ribosylarginine hydrolase activity: BLEC1, BRD2, ADPRH, LOC427816, BLB1, BG1, BTN1
Mixed, incl. SPRY-associated, and KRAB domain superfamily: HEP21, BZFP1, TRIM7.2, ZNF692, TRIM39.1, LTB4R, TRIM27.2
Natural killer cell receptor-like, C-type lectin-like domain, and Cdc37: BLEC2, CDC37L1, TMEM52B, BLEC3, LYGL
Janus/Ocnus family (Ocnus), and Regulation of PTEN stability and activity: TRIM27.1, LOC420374, LOC424401, LOC112533548, ARHGAP22
Mixed, incl. UBA-like domain, and NEMP family: TRIM41, MYO1B, CCDC34, CCDC77, UBALD2, ARHGEF10L, UBALD1, KIAA1551, NEMP2, KHK
NEMP family , and UBA-like domain: TRIM41, CCDC77, UBALD2, UBALD1, NEMP2
Mixed, incl. Response to sucrose, and Unconventional myosin tail, actin- and lipid-binding: MYO1B, CCDC34, ARHGEF10L, KIAA1551, KHK
Mixed, incl. Butyrophilin (BTN) family interactions, and Cadherin-like: CLRN2, ZBBX, CD320, ENSGALP00000049125, BTN1A1, BTN3A3, CCDC57, LOC101751912, LOC100857331, ENSGALP00000059608, CLEC17A, ENSGALP00000060725, FCER2, LOC416755, ENSGALP00000065665, LOC107055470, ALPK2, LOC107049156, ENSGALP00000069388, ENSGALP00000070135, ENSGALP00000070420, ENSGALP00000070505, C16orf71, ENSGALP00000073511
